Metarhizium_robertsii_ARSEF_23_GCF_000187425.2-O--146.28500620205529 (zoey-rw/soil_microbe_GEMs): Ubiquinone and other terpenoid-quinone biosynthesis
Organism: Metarhizium robertsii ARSEF 23
6 reactions and 4 genes.
The model file names no subsystems; reactions are grouped by the subsystem or pathway that their identifiers have in BiGG, VMH, KEGG or MetaCyc, so a group may be only a fragment of its pathway.

- 3-hexaprenyl-4,5-dihydroxybenzoate + S-adenosyl-L-methionine zwitterion => 3-hexaprenyl-4-hydroxy-5-methoxybenzoate + S-adenosyl-L-homocysteine zwitterion + H+ in the mitochondrion. S-adenosyl-L-methionine:3-hexaprenyl-4.5-dihydroxylate O-methyltransferase (2.1.1.114), encoded by XP_007818442.1.
- 3-hexaprenyl-4-hydroxy-5-methoxybenzoate => 2-hexaprenyl-6-methoxyphenol + CO2 in the mitochondrion. carboxy lyase (4.1.1.-), no gene assigned.
- 2-Hexaprenyl-6-methoxy-1,4-benzoquinone + S-adenosyl-L-methionine zwitterion => 2-hexaprenyl-6-methoxy-3-methyl-1,4-benzoquinone + S-adenosyl-L-homocysteine zwitterion + 2 H+ in the mitochondrion. (2.1.1.201), encoded by XP_007818178.2.
- 2-hexaprenyl-6-methoxy-3-methyl-1,4-benzoquinone + H+ + NADPH(4-) + dioxygen => 2-hexaprenyl-5-hydroxy-6-methoxy-3-methyl-1,4-benzoquinone + H2O + NADP(3-) in the mitochondrion. 2-hexaprenyl-3-methyl-6-methoxy-1.4-benzoquinone.acceptor:oxygen oxidoreductase (5-hydroxylating) (1.14.99.60), no gene assigned.
- 2-hexaprenyl-5-hydroxy-6-methoxy-3-methyl-1,4-benzoquinone + S-adenosyl-L-methionine zwitterion => S-adenosyl-L-homocysteine zwitterion + 2 H+ + ubiquinone-6 in the mitochondrion. S-adenosyl-L-methionine:2-hexaprenyl-3-methyl-5-hydroxy-6-methoxy-1.4-benzoquinone 3-O-methyltransferase (2.1.1.64), encoded by XP_007818442.1.
- 3-(4-hydroxyphenyl)pyruvate + L-glutamate <=> 2-oxoglutarate + L-tyrosine zwitterion in the cytosol. L-tyrosine:2-oxoglutarate aminotransferase (2.6.1.1|2.6.1.5|2.6.1.9|2.6.1.57), encoded by XP_007822656.1 or XP_007818858.2.